Clusters of the STRING functional association network
Organism: Caldicellulosiruptor bescii DSM 6725
Each line gives the genes, then the name.

ATHE_RS09920, ATHE_RS13780, ATHE_RS14435, ATHE_RS13785, ATHE_RS13790 -> Mixed, incl. GNAT domain
ATHE_RS00590, cas6, cas8a1, cas7i, cas5b, ATHE_RS00615, cas4, cas1, cas2, cas2-2, cas1-2, ATHE_RS13425, cas7b, ATHE_RS13440 -> Response to virus
cas6, cas8a1, cas7i, cas5b, ATHE_RS00615 -> Mixed, incl. CRISPR-associated protein, Cas5, and CRISPR-associated Cas3-type HD domain
cas6, cas2-2, cas1-2, cas4, ATHE_RS13425 -> Antiviral defense, and CRISPR-associated Cas3-type HD domain
ATHE_RS11895, ATHE_RS11900, ATHE_RS11905, ATHE_RS11915, ATHE_RS11920, ATHE_RS11925, ATHE_RS11930 -> Mixed, incl. Antiporter activity, and Calcium ion transport
ATHE_RS09725, ATHE_RS09730, ATHE_RS09735, ATHE_RS09740, ATHE_RS09745, ATHE_RS09750, ATHE_RS09755, ATHE_RS09760, ATHE_RS09770, ATHE_RS09775, dtd, ATHE_RS09790 -> Mixed, incl. Amino acid transport, and Fibronectin type III
rimP, nusA, rnpM, infB, rbfA, ATHE_RS05270, truB, ATHE_RS05280 -> Mixed, incl. Ribosomal small subunit biogenesis, and DHH family
ATHE_RS09725, ATHE_RS09730, ATHE_RS09735, ATHE_RS09740, ATHE_RS09745 -> Amino acid transport, and Beta-Casp domain
ATHE_RS05985, ATHE_RS11690, tnpA, ATHE_RS12245, ATHE_RS12430, ATHE_RS12435, ATHE_RS12440, ATHE_RS13090, ATHE_RS13450, ATHE_RS13460, ATHE_RS13465, ATHE_RS13470, ATHE_RS13475, ATHE_RS13480 -> Transposition, and IrrE N-terminal-like domain
ATHE_RS05985, ATHE_RS12245, ATHE_RS13090, ATHE_RS13450, tnpA -> Transposase IS200-like, and Helix-turn-helix domain
ATHE_RS12430, ATHE_RS12435, ATHE_RS12440, ATHE_RS13470, ATHE_RS13475, ATHE_RS13480 -> IrrE N-terminal-like domain, and Helix-turn-helix XRE-family like proteins
hepT, mntA, ATHE_RS04350, ATHE_RS04355, ATHE_RS08320, ATHE_RS08330, ATHE_RS08335, mreB, ATHE_RS11785, ATHE_RS11790, ATHE_RS11795, dusB, ATHE_RS11815, ATHE_RS11820, ATHE_RS11825, ATHE_RS11830, ATHE_RS11835, ATHE_RS11840, ATHE_RS11845, ATHE_RS11850 -> Mixed, incl. Ribonuclease HepT-like, and Nucleotidyltransferase domain
mreB, ATHE_RS11785, ATHE_RS11790, ATHE_RS11795, dusB, hepT, mntA, ATHE_RS11815, ATHE_RS11820, ATHE_RS11825, ATHE_RS11830, ATHE_RS11835, ATHE_RS11840, ATHE_RS11845, ATHE_RS11850 -> Mixed, incl. Outer membrane-bounded periplasmic space, and Actin
ATHE_RS11790, ATHE_RS11795, dusB, hepT, mntA -> Dihydrouridine synthase (Dus), and S-layer homology domain
ATHE_RS11820, ATHE_RS11825, ATHE_RS11830, ATHE_RS11835, ATHE_RS11840, ATHE_RS11845, ATHE_RS11850 -> Mixed, incl. ABC-2 family transporter protein, and Quinoprotein alcohol dehydrogenase-like superfamily
hepT, mntA, ATHE_RS04350, ATHE_RS04355, ATHE_RS08320, ATHE_RS08330, ATHE_RS08335 -> Ribonuclease HepT-like, and Nucleotidyltransferase domain
hepT, mntA -> Ribonuclease HepT-like, and Polymerase beta, nucleotidyltransferase
ATHE_RS00160, ATHE_RS01470, ATHE_RS01475, ATHE_RS01480, comB, ATHE_RS01490, ATHE_RS01500, ATHE_RS01505, ATHE_RS01510, ATHE_RS01515, ATHE_RS03400, ATHE_RS06985, ATHE_RS06990, ATHE_RS08280, Athe_2027, ATHE_RS11360, ATHE_RS11530, ATHE_RS11535, ATHE_RS11615, ATHE_RS12120, ATHE_RS12455, ATHE_RS12480, ATHE_RS12485, ATHE_RS13485, ATHE_RS13510 -> Mixed, incl. Transposase (putative), YhgA-like, and Nuclease, putative, TT1808
ATHE_RS00160, ATHE_RS03400, ATHE_RS06985, ATHE_RS06990, ATHE_RS08280, Athe_2027, ATHE_RS11360, ATHE_RS11530, ATHE_RS11535, ATHE_RS11615, ATHE_RS12120, ATHE_RS12455, ATHE_RS12480, ATHE_RS12485, ATHE_RS13485, ATHE_RS13510 -> Transposase (putative), YhgA-like, and Nuclease, putative, TT1808
ATHE_RS03400, ATHE_RS06985, ATHE_RS06990, ATHE_RS08280, ATHE_RS11360, ATHE_RS11615, ATHE_RS12120, ATHE_RS12455, ATHE_RS13485, ATHE_RS13510 -> Transposase (putative), YhgA-like, and CHC2 zinc finger
ATHE_RS06985, ATHE_RS06990, ATHE_RS08280, ATHE_RS12120, ATHE_RS13510 -> Mixed, incl. CHC2 zinc finger, and Ribbon-helix-helix
ATHE_RS01475, ATHE_RS01480, comB, ATHE_RS01490, ATHE_RS01500, ATHE_RS01505, ATHE_RS01510, ATHE_RS01515 -> Mixed, incl. RecF-like, and Tricarboxylic acid metabolic process
Athe_0385, ATHE_RS01875, ATHE_RS01880, ATHE_RS01885, ATHE_RS01890, ATHE_RS05085, ATHE_RS05090, ATHE_RS05835, ATHE_RS05840, ATHE_RS10075, ATHE_RS10080, ATHE_RS10085, ATHE_RS13095 -> Mixed, incl. TTHA1013/TTHA0281-like, and HicA superfamily
Athe_0385, ATHE_RS01875, ATHE_RS01880, ATHE_RS01885, ATHE_RS01890 -> Protein glycosylation, and GtrA-like protein
ATHE_RS05085, ATHE_RS05090, ATHE_RS10075, ATHE_RS10080, ATHE_RS13095 -> TTHA1013/TTHA0281-like, and HicA superfamily
ATHE_RS00785, ATHE_RS00790, ATHE_RS00795, ATHE_RS12110, ATHE_RS13360, ATHE_RS13550 -> Mixed, incl. ATPase domain, and Positive regulation of molecular function
ATHE_RS04305, ATHE_RS04310, ATHE_RS08425, ATHE_RS08430, ATHE_RS08445, ecfA, ecfA-2, ATHE_RS08460, ATHE_RS08885, ATHE_RS12825, ATHE_RS13770 -> Mixed, incl. ABC transporter, CbiO/EcfA subunit, and BioY family
ATHE_RS08445, ecfA, ecfA-2, ATHE_RS12825, ATHE_RS13770 -> BioY family, and ABC transporter, CbiO/EcfA subunit
ffh, ftsY, secE, secA, secG -> Bacterial secretion system
ATHE_RS04800, ATHE_RS04805, ATHE_RS04810, ATHE_RS04815, ATHE_RS04820, nth, ATHE_RS08500, ATHE_RS08510, ATHE_RS08520, sigY, ATHE_RS08530, ATHE_RS08535, ATHE_RS08540, ATHE_RS08545, ATHE_RS08550 -> Mixed, incl. Base excision repair, and Peptidase M24
nth, ATHE_RS08500, ATHE_RS08510, ATHE_RS08520, sigY, ATHE_RS08530, ATHE_RS08535, ATHE_RS08540, ATHE_RS08545, ATHE_RS08550 -> Mixed, incl. Base excision repair, and Peptidase M24
sigY, ATHE_RS08535, ATHE_RS08540, ATHE_RS08545, ATHE_RS08550 -> Mixed, incl. RNA polymerase sigma-70 like, and ABC-type transporter activity
ATHE_RS04800, ATHE_RS04805, ATHE_RS04810, ATHE_RS04815, ATHE_RS04820 -> Mixed, incl. Alpha/beta hydrolase fold, and Transcription regulator HTH, GntR
ATHE_RS01680, ATHE_RS01685, ATHE_RS01690, ATHE_RS01695, ATHE_RS01700, ATHE_RS14185, ATHE_RS01710, ATHE_RS14065 -> Mixed, incl. YD repeat, and Infection with Mycobacterium tuberculosis
ATHE_RS00490, ATHE_RS00495, ATHE_RS00500, ATHE_RS00505, ATHE_RS00510, xylF, xylG, ATHE_RS00525, ATHE_RS11365, ATHE_RS15060, ATHE_RS11375, ATHE_RS11385, ATHE_RS11390, ATHE_RS11395, ATHE_RS11400, ATHE_RS11405, rbsA, ATHE_RS11420, ATHE_RS11425 -> Mixed, incl. Periplasmic binding protein, and Carbohydrate transmembrane transport
ATHE_RS00490, ATHE_RS00495, ATHE_RS00500, ATHE_RS00505, ATHE_RS00510, xylF, xylG, ATHE_RS00525, ATHE_RS11400, ATHE_RS11405, rbsA, ATHE_RS11425 -> Mixed, incl. Periplasmic binding protein, and Pentose transmembrane transport
ATHE_RS00495, ATHE_RS00510, xylF, xylG, ATHE_RS00525 -> Periplasmic binding protein, and Pentose transmembrane transport
ATHE_RS11365, ATHE_RS15060, ATHE_RS11375, ATHE_RS11385, ATHE_RS11390, ATHE_RS11395 -> Mixed, incl. HEAT repeats, and dGTP metabolic process
ATHE_RS00105, ATHE_RS00110, ATHE_RS00115, ATHE_RS00375, ATHE_RS00380, ATHE_RS00455, ATHE_RS00955, ATHE_RS02640, hppA, ATHE_RS03790, ATHE_RS03930, ATHE_RS03935, ATHE_RS04325, ATHE_RS04475, ATHE_RS04480, rgy, ATHE_RS06275, ATHE_RS08080, ATHE_RS08085, ATHE_RS08845, ATHE_RS08850, ATHE_RS08860, ATHE_RS09670, ATHE_RS10115, ATHE_RS10290, ATHE_RS10305, ATHE_RS10575, rnr, ATHE_RS10590, ATHE_RS10595, truD, bpsA, ATHE_RS11070, ATHE_RS11275, ATHE_RS11280, ATHE_RS11285, ATHE_RS11525, ATHE_RS14400, ATHE_RS13070, ATHE_RS13080, ATHE_RS13085, ATHE_RS13100, ATHE_RS13595, ATHE_RS13600, ATHE_RS13605, ATHE_RS13615, ATHE_RS13620, ATHE_RS13625, ATHE_RS13630, csm5, csm4, csm3, csm2, cas10, csx1, csx20, ATHE_RS13720 -> Mixed, incl. Transposition, and Response to virus
ATHE_RS00105, ATHE_RS00110, ATHE_RS00115, ATHE_RS00375, ATHE_RS00380, ATHE_RS00955, hppA, ATHE_RS03790, ATHE_RS03930, ATHE_RS03935, ATHE_RS04325, rgy, ATHE_RS08080, ATHE_RS08085, ATHE_RS09670, ATHE_RS10575, rnr, ATHE_RS10590, ATHE_RS10595, truD, bpsA, ATHE_RS11525, ATHE_RS14400, ATHE_RS13070, ATHE_RS13080, ATHE_RS13085, ATHE_RS13100, ATHE_RS13595, ATHE_RS13600, ATHE_RS13605, ATHE_RS13615, ATHE_RS13620, ATHE_RS13625, ATHE_RS13630, csm5, csm4, csm3, csm2, cas10, csx1, csx20, ATHE_RS13720 -> Mixed, incl. Response to virus, and Serine transposase sub-family
